AMP biosynthesis via salvage pathway in Cylindrobasidium torrendii FP15055 ss-10

Class: Purine metabolism. Proteins placed by automatic annotation (unreviewed entries).

Sub-pathway: AMP from adenine
Step 1 of 1: adenine phosphoribosyltransferase (EC 2.4.2.7). Genes: CYLTODRAFT_386271 (A0A0D7BTG4)
  AMP + diphosphate = 5-phospho-alpha-D-ribose 1-diphosphate + adenine [RHEA:16609]

Sub-pathway: AMP from adenosine
Step 1 of 1: adenosine kinase (EC 2.7.1.20). Genes: CYLTODRAFT_393529 (A0A0D7BHD7), CYLTODRAFT_434743 (A0A0D7BQT0)
  adenosine + ATP = AMP + ADP + H(+) [RHEA:20824]
